Organism: Corvus moneduloides. Proteins placed by automatic annotation (unreviewed entries).

Sub-pathway: N-formimidoyl-L-glutamate from L-histidine
Step 1 of 3: histidine ammonia-lyase (EC 4.3.1.3). Genes: HAL (A0A8C3DVF1)
  L-histidine = trans-urocanate + NH4(+) [RHEA:21232]
Step 2 of 3: urocanate hydratase (EC 4.2.1.49). Genes: UROC1 (A0A8C3GUP4)
  4-imidazolone-5-propanoate = trans-urocanate + H2O [RHEA:13101]
Step 3 of 3: imidazolonepropionase (EC 3.5.2.7). Genes: AMDHD1 (A0A851W9Z8)
  4-imidazolone-5-propanoate + H2O = N-formimidoyl-L-glutamate [RHEA:23660]

Not placed at a step:
Other members. Genes: FTCD (A0A851WZP2), UROC1 (A0A8C3DHP6)

Pathway: L-histidine degradation into L-glutamate (amino-acid degradation) in Corvus moneduloides.
